Organism: Loxia leucoptera. Proteins placed by automatic annotation (unreviewed entries).

Member: NAD(P)H oxidase (H2O2-forming) (EC 1.6.3.1). Genes: Duox2 (LOXLEU_R01618, A0A7K9H7Q4)
  NADPH + O2 + H(+) = H2O2 + NADP(+) [RHEA:11260]
  NADH + O2 + H(+) = H2O2 + NAD(+) [RHEA:11264]
Member: iodide peroxidase (EC 1.11.1.8). Genes: Tpo (LOXLEU_R12867, A0A7K9GSJ8)
  [thyroglobulin]-3-iodo-L-tyrosine + iodide + H2O2 + H(+) = [thyroglobulin]-3,5-diiodo-L-tyrosine + 2 H2O [RHEA:48960]
  [thyroglobulin]-L-tyrosine + iodide + H2O2 + H(+) = [thyroglobulin]-3-iodo-L-tyrosine + 2 H2O [RHEA:48956]
  2 iodide + H2O2 + 2 H(+) = diiodine + 2 H2O [RHEA:23336]
  [thyroglobulin]-3-iodo-L-tyrosine + [thyroglobulin]-3,5-diiodo-L-tyrosine + H2O2 = [thyroglobulin]-3,3',5-triiodo-L-thyronine + [thyroglobulin]-dehydroalanine + 2 H2O [RHEA:48968]
  2 [thyroglobulin]-3,5-diiodo-L-tyrosine + H2O2 = [thyroglobulin]-L-thyroxine + [thyroglobulin]-dehydroalanine + 2 H2O [RHEA:48964]

Pathway: thyroid hormone biosynthesis (hormone biosynthesis) in Loxia leucoptera.
